Organism: Halobacillus mangrovi. Proteins placed by automatic annotation (unreviewed entries).

Sub-pathway: L-kynurenine from L-tryptophan
Step 1 of 2: tryptophan 2,3-dioxygenase (EC 1.13.11.11). Genes: kynA (HM131_03410, A0A1W5ZRM0)
  L-tryptophan + O2 = N-formyl-L-kynurenine [RHEA:24536]
Step 2 of 2: arylformamidase (EC 3.5.1.9). Genes: kynB (HM131_03580, A0A1W5ZRR4)
  N-formyl-L-kynurenine + H2O = L-kynurenine + formate + H(+) [RHEA:13009]

Pathway: L-tryptophan degradation via kynurenine pathway (amino-acid degradation) in Halobacillus mangrovi.
